UMP biosynthesis via salvage pathway in Levilactobacillus suantsaii

Class: Pyrimidine metabolism. Proteins placed by automatic annotation (unreviewed entries).

Sub-pathway: UMP from uracil
Step 1 of 1: uracil phosphoribosyltransferase (EC 2.4.2.9). Genes: upp (DXH47_01490, A0A4Q0VK62)
  UMP + diphosphate = 5-phospho-alpha-D-ribose 1-diphosphate + uracil [RHEA:13017]

Sub-pathway: UMP from uridine
Step 1 of 1: uridine/cytidine kinase (EC 2.7.1.48). Genes: udk (DXH47_03370, A0A4Q0VIW2)
  uridine + ATP = UMP + ADP + H(+) [RHEA:16825]
  cytidine + ATP = CMP + ADP + H(+) [RHEA:24674]
